Organism: Ophiocordyceps sinensis. Proteins placed by automatic annotation (unreviewed entries).

Sub-pathway: L-cysteine from L-homocysteine and L-serine
Step 1 of 2: cystathionine beta-synthase (EC 4.2.1.22). Genes: G6O67_003370 (A0A8H4PWM8)
  L-homocysteine + L-serine = L,L-cystathionine + H2O [RHEA:10112]

Pathway: L-cysteine biosynthesis (amino-acid biosynthesis) in Ophiocordyceps sinensis.
